Galactose metabolism in Shouchella clausii KSM-K16

Class: Carbohydrate metabolism. Proteins placed by automatic annotation (unreviewed entries).

Member: galactokinase (EC 2.7.1.6). Genes: galK (ABC3219, Q5WD07)
  alpha-D-galactose + ATP = alpha-D-galactose 1-phosphate + ADP + H(+) [RHEA:13553]
Member: UDP-glucose--hexose-1-phosphate uridylyltransferase (EC 2.7.7.12). Genes: galT (ABC3220, Q5WD06)
  alpha-D-galactose 1-phosphate + UDP-alpha-D-glucose = alpha-D-glucose 1-phosphate + UDP-alpha-D-galactose [RHEA:13989]
Member: UDP-glucose 4-epimerase (EC 5.1.3.2). Genes: galE (ABC3822, Q5WBA7)
  UDP-alpha-D-glucose = UDP-alpha-D-galactose [RHEA:22168]
